L-phenylalanine biosynthesis in Flavobacterium aquaticum

Class: Amino-acid biosynthesis. Proteins placed by automatic annotation (unreviewed entries).

Sub-pathway: phenylpyruvate from prephenate
Step 1 of 1: prephenate dehydratase (EC 4.2.1.51). Genes: B0I03_10629 (A0A327YK90)
  prephenate + H(+) = 3-phenylpyruvate + CO2 + H2O [RHEA:21648]
